# Fatty Acid Oxidation (Steareate) (SMP0376560)

Organism: Hafnia alvei ATCC 51873
Category: Metabolite Pathway / Metabolic
Propagated by homology from SMP0001040

## Reactions among these elements
1. Stearoyl-CoA + Hydrogen Ion + an oxidized electron-transfer flavoprotein  => Reduced electron-transfer flavoprotein + (2E)-Octadecenoyl-CoA

## Proteins
Long-chain-fatty-acid--CoA ligase; acetyl-CoA C-acetyltransferase; 3-ketoacyl-CoA thiolase; Fatty acid oxidation complex subunit alpha

## Genes in the diagram
HMPREF0454_02174, HMPREF0454_00685, HMPREF0454_04884, fadA, fadJ

## Compounds and other labels in the diagram
(2E)-Octadecenoyl-CoA; 3-hydroxyoctadecanoyl-CoA; 3-Oxooctadecanoyl-CoA; Acetyl-CoA; Adenosine monophosphate; Adenosine triphosphate; an oxidized electron-transfer flavoprotein ; Coenzyme A; Fatty acid; Hydrogen Ion; NAD; NADH; Protein; Reduced electron-transfer flavoprotein; Stearic acid; Stearoyl-CoA; Water

## Summary
Fatty acid oxidation is also known as beta-oxidation. Fatty acids are an important energy source because they are anhydrous and can be reduced. Fatty acids are good sources of energy as they yield more energy than carbohydrates. The fatty acid oxidation pathway degrades fatty acids into acetyl-CoA under anaerobic and aerobic conditions. Enzymes of this pathway can process short and long chain fatty acids. The first step in the pathway is the conversion of acyl-CoA to enoyl-CoA. The pathway continues in a cycle, each turn removing two carbon atoms from the input acyl-CoA to produce acetyl-CoA. Each turn also produces NADH.